Redox homeostasis > ascorbate-based redox regulation > ascorbate metabolism > L-galactose biosynthesis pathway > L-galactose-1-phosphate phosphatase (VTC4)
Dioscorea dumetorum, MapMan bin assignment (PLAZA 5.0)

Identifier: 10.5.6.1.6
Parent bin: Redox homeostasis > ascorbate-based redox regulation > ascorbate metabolism > L-galactose biosynthesis pathway

Genes assigned to this bin (2):
- DDU089G0001
- DDU565G0159
